# Glyma.08G118200 targets

Organism: Glycine max
Source: PlantRegMap
Method: promoter motif matches that lie in conserved elements or pass the FunTFBS conservation filter

Targets with a functional binding site (FunTFBS) (40):
Glyma.10G083100, Glyma.17G168400, Glyma.12G017900, Glyma.13G326200, Glyma.13G343900, Glyma.09G130900, Glyma.09G179100, Glyma.18G238200, Glyma.10G173600, Glyma.15G155200, Glyma.08G218100, Glyma.15G001800, Glyma.12G063100, Glyma.03G009300, Glyma.11G246000, Glyma.09G058500, Glyma.07G099800, Glyma.03G264100, Glyma.01G172100, Glyma.16G167200, Glyma.12G117800, Glyma.04G209800, Glyma.11G071100, Glyma.12G176100, Glyma.17G057100,
Glyma.08G152500, Glyma.16G212400, Glyma.02G081800, Glyma.16G035200, Glyma.15G271900, Glyma.15G029900, Glyma.09G047800, Glyma.14G105800, Glyma.13G338300, Glyma.13G104600, Glyma.11G060700, Glyma.04G176400, Glyma.07G221800, Glyma.19G263100, Glyma.11G139500

Targets with a motif in a conserved element (94):
Glyma.01G019300, Glyma.01G078700, Glyma.01G098200, Glyma.01G140100, Glyma.01G150500, Glyma.01G245700, Glyma.02G094500, Glyma.02G194400, Glyma.02G200800, Glyma.02G236400, Glyma.02G287300, Glyma.03G082800, Glyma.03G139600, Glyma.04G041700, Glyma.04G171100, Glyma.04G229900, Glyma.05G010200, Glyma.05G176900, Glyma.05G195000, Glyma.05G205400, Glyma.05G238100, Glyma.06G113900, Glyma.06G141800, Glyma.06G215200, Glyma.06G218800,
Glyma.07G034500, Glyma.07G087200, Glyma.07G103900, Glyma.07G168600, Glyma.07G229700, Glyma.08G012300, Glyma.08G044400, Glyma.08G046500, Glyma.08G358700, Glyma.09G049000, Glyma.09G084800, Glyma.09G156200, Glyma.09G224400, Glyma.09G229200, Glyma.10G011000, Glyma.10G130800, Glyma.10G213500, Glyma.10G221100, Glyma.10G242700, Glyma.11G063800, Glyma.11G065500, Glyma.11G108200, Glyma.11G214500, Glyma.11G253800, Glyma.12G122000,
Glyma.12G202600, Glyma.12G235900, Glyma.13G013700, Glyma.13G020300, Glyma.13G101800, Glyma.13G102000, Glyma.13G124500, Glyma.13G209100, Glyma.13G251500, Glyma.13G308000, Glyma.13G309300, Glyma.13G323800, Glyma.14G027600, Glyma.14G028300, Glyma.14G040000, Glyma.14G094500, Glyma.14G124400, Glyma.14G153800, Glyma.15G006700, Glyma.15G014700, Glyma.15G032600, Glyma.15G163100, Glyma.16G094800, Glyma.16G101700, Glyma.16G145300,
Glyma.16G147800, Glyma.16G206900, Glyma.16G213300, Glyma.17G009700, Glyma.17G033000, Glyma.17G118100, Glyma.18G011200, Glyma.18G030200, Glyma.18G054100, Glyma.18G094500, Glyma.18G178000, Glyma.18G272100, Glyma.19G244000, Glyma.20G010900, Glyma.20G081500, Glyma.20G154500, Glyma.20G163800, Glyma.20G177600, Glyma.20G188000
